Pyrimidine biosynthesis in Ignavibacterium album JCM 16511

Genome GCF_000258405.1 (Other_Bacteria); 9 of 10 orthologous groups present.

- PyrB, Asparta (COG0540; Hte carbamoyltransferase, catalytic subunit): IALB_RS10895 (WP_014561046.1, 306 aa)
- AllB, Dihydroorotase (COG0044; EC 3.5.2.3): IALB_RS10890 (WP_014561045.1, 430 aa)
  (S)-dihydroorotate + H2O = N-carbamoyl-L-aspartate + H(+)
- PyrD, Dihydroorotate dehydrogenase (COG0167; EC 1.3.5.2): IALB_RS08030 (WP_014560478.1, 305 aa), IALB_RS14595 (WP_014561792.1, 329 aa)
  (S)-dihydroorotate + a quinone = orotate + a quinol
- PyrE, Orotate phosphoribosyltransferase (COG0461; EC 2.4.2.10): IALB_RS11170 (WP_014561102.1, 194 aa)
  orotidine 5'-phosphate + diphosphate = orotate + 5-phospho-alpha-D-ribose 1-diphosphate
- PyrF, Orotidine-5'-phosphate decarboxylase (COG0284; EC 4.1.1.23): IALB_RS09195 (WP_014560702.1, 270 aa)
  orotidine 5'-phosphate + H(+) = UMP + CO2
- Adk, Adenylate kinase (COG0563; EC 2.7.4.3): IALB_RS07995 (WP_014560471.1, 219 aa)
  AMP + ATP = 2 ADP
- PyrH, Uridylate kinase (COG0528; EC 2.7.4.22): IALB_RS03450 (WP_014559568.1, 247 aa)
  UMP + ATP = UDP + ADP
- Ndk, Nucleoside diphosphate kinase (COG0105; EC 2.7.4.6): IALB_RS10455 (WP_014560956.1, 143 aa)
  (1) a ribonucleoside 5'-diphosphate + ATP = a ribonucleoside 5'-triphosphate + ADP. (2) a 2'-deoxyribonucleoside 5'-diphosphate + ATP = a 2'-deoxyribonucleoside 5'-triphosphate + ADP
- PyrG, CTP synthase (UTP-ammonia lyase) (COG0504; EC 6.3.4.2): IALB_RS09240 (WP_014560711.1, 543 aa)
  UTP + L-glutamine + ATP + H2O = CTP + L-glutamate + ADP + phosphate + 2 H(+)
Not found in this genome: PyrC (COG0418)
